Organism: Paenochrobactrum gallinarii. Proteins placed by automatic annotation (unreviewed entries).

Sub-pathway: N(2)-acetyl-L-ornithine from L-glutamate
Step 1 of 4: amino-acid N-acetyltransferase (EC 2.3.1.1); glutamate N-acetyltransferase (EC 2.3.1.35). Genes: argJ (FHS77_001457, A0A841LUF0)
  L-glutamate + acetyl-CoA = N-acetyl-L-glutamate + CoA + H(+) [RHEA:24292]
  N(2)-acetyl-L-ornithine + L-glutamate = N-acetyl-L-glutamate + L-ornithine [RHEA:15349]
Step 2 of 4: acetylglutamate kinase (EC 2.7.2.8). Genes: argB (FHS77_000505, A0A841LU19)
  N-acetyl-L-glutamate + ATP = N-acetyl-L-glutamyl 5-phosphate + ADP [RHEA:14629]
Step 3 of 4: N-acetyl-gamma-glutamyl-phosphate reductase (EC 1.2.1.38). Genes: argC (FHS77_002180, A0A841M5S3)
  N-acetyl-L-glutamate 5-semialdehyde + phosphate + NADP(+) = N-acetyl-L-glutamyl 5-phosphate + NADPH + H(+) [RHEA:21588]
Step 4 of 4: acetylornithine transaminase (EC 2.6.1.11). Genes: argD (FHS77_001064, A0A841LUG5)
  N(2)-acetyl-L-ornithine + 2-oxoglutarate = N-acetyl-L-glutamate 5-semialdehyde + L-glutamate [RHEA:18049]

Sub-pathway: carbamoyl phosphate from bicarbonate
Step 1 of 1: carbamoyl-phosphate synthase (glutamine-hydrolyzing) (EC 6.3.5.5). Genes: carA (FHS77_000392, A0A841M2R2)
  hydrogencarbonate + L-glutamine + 2 ATP + H2O = carbamoyl phosphate + L-glutamate + 2 ADP + phosphate + 2 H(+) [RHEA:18633]
  L-glutamine + H2O = L-glutamate + NH4(+) [RHEA:15889]
Step 1 of 1: carbamoyl-phosphate synthase (glutamine-hydrolyzing) (EC 6.3.5.5); carbamoyl-phosphate synthase (ammonia) (EC 6.3.4.16). Genes: carB (FHS77_000394, A0A841LRM8)
  hydrogencarbonate + L-glutamine + 2 ATP + H2O = carbamoyl phosphate + L-glutamate + 2 ADP + phosphate + 2 H(+) [RHEA:18633]
  hydrogencarbonate + NH4(+) + 2 ATP = carbamoyl phosphate + 2 ADP + phosphate + 2 H(+) [RHEA:18029]

Sub-pathway: L-arginine from L-ornithine and carbamoyl phosphate
Step 2 of 3: argininosuccinate synthase (EC 6.3.4.5). Genes: argG (FHS77_001736, A0A841LV41)
  L-citrulline + L-aspartate + ATP = 2-(N(omega)-L-arginino)succinate + AMP + diphosphate + H(+) [RHEA:10932]
Step 3 of 3: argininosuccinate lyase (EC 4.3.2.1). Genes: argH (FHS77_001436, A0A841LRV9), argH (FHS77_000995, A0A841M285)
  2-(N(omega)-L-arginino)succinate = fumarate + L-arginine [RHEA:24020]

Pathway: L-arginine biosynthesis (amino-acid biosynthesis) in Paenochrobactrum gallinarii.
